1-deoxy-D-xylulose 5-phosphate biosynthesis in Jeotgalicoccus saudimassiliensis

Class: Metabolic intermediate biosynthesis. Proteins placed by automatic annotation (unreviewed entries).

Sub-pathway: 1-deoxy-D-xylulose 5-phosphate from D-glyceraldehyde 3-phosphate and pyruvate
Step 1 of 1: 1-deoxy-D-xylulose-5-phosphate synthase (EC 2.2.1.7). Genes: dxs (BN1048_00811, A0A078M1E4)
  D-glyceraldehyde 3-phosphate + pyruvate + H(+) = 1-deoxy-D-xylulose 5-phosphate + CO2 [RHEA:12605]
